NIPBL role in DNA damage - Cornelia de Lange syndrome
Organism: Pan troglodytes. WikiPathways WP5119.
This pathway was inferred from Homo sapiens pathway WP5119.gpml (WP5119_r129305) with a 100.0% conversion rate.
Classified as: Cornelia de Lange syndrome; disease pathway

Recruitment of cohesin subunit NIPBL after DNA damage.

How the pathway is wired (the order is not curated; it follows the arrows of the diagram):
1. MDC1 binds H2AX (PMID 21784059)
2. RNF168 leads to NIPBL (PMID 28167679)
3. RNF8 leads to NIPBL (PMID 28167679)
4. ATM leads to NIPBL (PMID 28167679)
5. ATR leads to NIPBL (PMID 28167679)
6. CBX3 binds NIPBL (PMID 28167679)

Members (8): CBX3, NIPBL, ATM, ATR, H2AX, RNF8, RNF168, MDC1

Diagram labels: NIPBL role in DNA damage; ICL; DSB; Legend; Interstrand cross link; Double strand break
References:
- Oka Y et al. (2011) Recruitment of the cohesin loading factor NIPBL to DNA double-strand breaks depends on MDC1, RNF168 and HP1γ in human cells. Biochem Biophys Res Commun. PMID 21784059
- Bot C et al. (2017) Independent mechanisms recruit the cohesin loader protein NIPBL to sites of DNA damage. J Cell Sci. PMID 28167679